L-phenylalanine biosynthesis in Amycolatopsis panacis

Class: Amino-acid biosynthesis. Proteins placed by automatic annotation (unreviewed entries).

Sub-pathway: phenylpyruvate from prephenate
Step 1 of 1: prephenate dehydratase (EC 4.2.1.51). Genes: pheA (D5S19_15810, A0A419I3S8)
  prephenate + H(+) = 3-phenylpyruvate + CO2 + H2O [RHEA:21648]
